Organism: Carpinus fangiana
Source: MapMan bin assignment (PLAZA 5.0)

GDP-D-mannose (5):
Cfa001418, Cfa011429, Cfa027038, Cfa007479, Cfa019064

GDP-L-fucose (2):
Cfa003773, Cfa006958

UDP-D-glucuronic acid (9):
Cfa018421, Cfa003148, Cfa007339, Cfa008893, Cfa027347, Cfa025125, Cfa003147, Cfa007643, Cfa019309

UDP-D-galacturonic acid (5):
Cfa001746, Cfa009354, Cfa012805, Cfa014997, Cfa019610

UDP-D-xylose (6):
Cfa015399, Cfa010102, Cfa005913, Cfa017450, Cfa011470, Cfa001499

Rhamnose (3):
Cfa012087, Cfa019522, Cfa022916

UDP-L-arabinose (6):
Cfa007686, Cfa018771, Cfa000763, Cfa013311, Cfa015119, Cfa008859

UDP-D-glucose 4-epimerase (2):
Cfa012123, Cfa011992

UDP-N-acetylglucosamine (7):
Cfa000676, Cfa000809, Cfa016607, Cfa020929, Cfa023099, Cfa023541, Cfa023542

MapMan bin: Carbohydrate metabolism > nucleotide sugar biosynthesis
Identifier: 3.13
Parent bin: Carbohydrate metabolism
Child terms with annotated genes: Carbohydrate metabolism > nucleotide sugar biosynthesis > GDP-D-mannose biosynthesis (5); Carbohydrate metabolism > nucleotide sugar biosynthesis > GDP-L-fucose biosynthesis (2); Carbohydrate metabolism > nucleotide sugar biosynthesis > UDP-D-glucuronic acid biosynthesis (9); Carbohydrate metabolism > nucleotide sugar biosynthesis > UDP-D-galacturonic acid biosynthesis (5); Carbohydrate metabolism > nucleotide sugar biosynthesis > UDP-D-xylose biosynthesis (6); Carbohydrate metabolism > nucleotide sugar biosynthesis > nucleotide rhamnose biosynthesis (3); Carbohydrate metabolism > nucleotide sugar biosynthesis > UDP-L-arabinose biosynthesis (6); Carbohydrate metabolism > nucleotide sugar biosynthesis > UDP-D-glucose 4-epimerase (2); Carbohydrate metabolism > nucleotide sugar biosynthesis > UDP-N-acetylglucosamine biosynthesis (7)
